Pyridoxine 5'-phosphate biosynthesis in Celeribacter neptunius

Class: Cofactor biosynthesis. Proteins placed by automatic annotation (unreviewed entries).

Sub-pathway: pyridoxine 5'-phosphate from D-erythrose 4-phosphate
Step 4 of 5: 4-hydroxythreonine-4-phosphate dehydrogenase (EC 1.1.1.262). Genes: pdxA (SAMN04487991_0666, A0A1I3KEJ8)
  4-(phosphooxy)-L-threonine + NAD(+) = 3-amino-2-oxopropyl phosphate + CO2 + NADH [RHEA:32275]
Step 5 of 5: pyridoxine 5'-phosphate synthase (EC 2.6.99.2). Genes: pdxJ (SAMN04487991_3955, A0A1I3X2L5)
  3-amino-2-oxopropyl phosphate + 1-deoxy-D-xylulose 5-phosphate = pyridoxine 5'-phosphate + phosphate + 2 H2O + H(+) [RHEA:15265]
